Organism: Sorghum bicolor
Source: MapMan bin assignment (PLAZA 5.0)

Subgroup 1 (3):
- LOC8062464 (protein NETWORKED 1A)
- LOC8076664 (protein NETWORKED 1D)
- LOC8064896 (protein NETWORKED 1D)

Subgroup 2 (5):
LOC8061790 LOC8071235 LOC8074145 LOC8074463 LOC8085437

Subgroup 3 (1):
LOC8074407

Subgroup 4 (3):
- LOC8078495 (protein NETWORKED 4B)
- LOC8071228 (protein NETWORKED 4A)
- LOC110434079 (protein NETWORKED 4B-like)

MapMan bin: Cytoskeleton organisation > microfilament network > actin-membrane compartment interaction > NET-type actin-membrane nexus protein families
Identifier: 20.2.5.1
Parent bin: Cytoskeleton organisation > microfilament network > actin-membrane compartment interaction
Child terms with annotated genes: Cytoskeleton organisation > microfilament network > actin-membrane compartment interaction > NET-type actin-membrane nexus protein families > actin-binding protein (NET1) (3); Cytoskeleton organisation > microfilament network > actin-membrane compartment interaction > NET-type actin-membrane nexus protein families > actin-binding protein (NET2) (5); Cytoskeleton organisation > microfilament network > actin-membrane compartment interaction > NET-type actin-membrane nexus protein families > actin-binding protein (NET3) (1); Cytoskeleton organisation > microfilament network > actin-membrane compartment interaction > NET-type actin-membrane nexus protein families > actin-binding protein (NET4) (3)
